igsf11
Organism: Danio rerio

Ligands in cell-cell communication lists:
jam2a (Junctional adhesion molecule 2A): listed by CellChatDB; VISTA signalling; cell-cell contact; KEGG: mmu04514
jam2b: listed by CellChatDB; VISTA signalling; cell-cell contact; KEGG: mmu04514
si:dkey-22i16.9: listed by CellChatDB; VISTA signalling; cell-cell contact; KEGG: mmu04514
vsig8b: listed by CellChatDB; VISTA signalling; cell-cell contact; KEGG: mmu04514